Methylglyoxal degradation in Caenibius tardaugens NBRC 16725

Class: Secondary metabolite metabolism. Proteins placed by automatic annotation (unreviewed entries).

Sub-pathway: (R)-lactate from methylglyoxal
Step 2 of 2: hydroxyacylglutathione hydrolase (EC 3.1.2.6). Genes: gloB (NT2_04_02010, U2ZTT9)
  an S-(2-hydroxyacyl)glutathione + H2O = a 2-hydroxy carboxylate + glutathione + H(+) [RHEA:21864]
